Curcumin Degradation (SMP0464855, PW484112)

Organism: Fusobacterium periodonticum 1_1_41FAA
Category: Metabolite Pathway / Metabolic
Propagated by homology from SMP0001910

Description
Curcumin is metabolized by being reduced through a NADPH dependent curcumin reductase resulting in a dihydrocurcumin. This compound is then reduced again through a NADPH-dependent dihydrocurcumin reductase resulting in a tetrahydrocurcumin. It is not know yet how this compound enters E.coli

Genes in the diagram
HMPREF0400_00339

Compounds and other labels in the diagram
Curcumin; Dihydrocurcumin; Hydrogen Ion; NADP; NADPH; Protein; Tetrahydrocurcumin